Organism: Leersia perrieri

Inferred computationally, by protein orthology, from the curated rice pathway; names of forms and residue numbers follow that pathway's proteins.

Steps (the source gives no order; links and order are inferred where one step's product is used by another):

Step 1: Expression of RCN1
Outputs: LPERR11G02840
Takes place in: nucleoplasm
Activators (+): LPERR06G06440
Leads to: step 2

Step 2: Translocation of RCN1
Reaction: LPERR11G02840 [nucleoplasm] -> LPERR11G02840 [cytosol]
Leads to: step 3

Step 3: Formation of RCN:14-3-3 tetramer
Reaction: 2 LPERR08G12740 + 2 LPERR11G02840 -> RCN:14-3-3 tetramer
Takes place in: cytosol
Where:
  RCN:14-3-3 tetramer = complex of 2 LPERR08G12740, 2 LPERR11G02840
Leads to: step 4

Step 4: Translocation of RCN:14-3-3 tetramer
Reaction: RCN:14-3-3 tetramer [cytosol] -> RCN:14-3-3 tetramer [nucleoplasm]
Leads to: step 5

Step 5: Formation of florigen repression complex
Reaction: RCN:14-3-3 tetramer + 2 phospho-LPERR09G13860 -> Florigen repression complex
Takes place in: nucleoplasm
Where:
  phospho-LPERR09G13860: with phosphorylated residue
  Florigen repression complex = complex of RCN:14-3-3 tetramer, 2 phospho-LPERR09G13860

Step 6: Expression of ABF1
Outputs: LPERR01G33060
Takes place in: nucleoplasm
Leads to: step 8

Step 7: Expression of WRKY104
Outputs: Homologues of WRKY104
Takes place in: nucleoplasm
Where:
  Homologues of WRKY104 = any of LPERR11G00960, LPERR12G01070
Leads to: step 8

Step 8: Expression of Ehd1
Outputs: LPERR10G09060
Takes place in: nucleoplasm
Inhibited by: LPERR01G33060 | Homologues of WRKY104

Participating genes (8): LPERR01G33060, LPERR06G06440, LPERR08G12740, LPERR09G13860, LPERR10G09060, LPERR11G00960, LPERR11G02840, LPERR12G01070

Name of the pathway: Severe drought
Plant Reactome R-LPE-9928831

Part of: Flowering under drought stress